16bestgem Fragilariopsis cylindrus: heme b biosynthesis II (oxygen-independent)
Organism: Fragilariopsis cylindrus
3 reactions and 10 genes.

reaction | equation | compartment | EC | gene rule | PMID
PROTOHEMEFERROCHELAT-RXN: ferrochelatase | protoheme + 2 H+ <=> Fe2+ + protoporphyrin IX | cytosol | - | (FRACYDRAFT_164171) or (FRACYDRAFT_159442) or (FRACYDRAFT_177779) | -
UROGENDECARBOX-RXN: uroporphyrinogen III decarboxylase | uroporphyrinogen-III + 4 H+ => coproporphyrinogen III + 4 CO2 | cytosol | - | (FRACYDRAFT_255808 and FRACYDRAFT_216482) or (FRACYDRAFT_268500) or (FRACYDRAFT_209393) or (FRACYDRAFT_205101) or (FRACYDRAFT_268500 and FRACYDRAFT_224546) | -
HEMN-RXN: coproporphyrinogen-III:S-adenosyl-L-methionine | 2 S-adenosyl-L-methionine + coproporphyrinogen III => protoporphyrinogen IX + 2 CO2 + 2 L-methionine + 2 5'-deoxyadenosine | cytosol | - | FRACYDRAFT_242067 | -